Thiamine metabolism - Echinicola vietnamensis
KEGG pathway evi00730
Organism: Echinicola vietnamensis (Prokaryotes > Bacteria > Bacteroidota > Echinicola)
Projected from a reference pathway through KEGG orthologs, so not all of it need apply to this organism.
Class: Metabolism > Metabolism of cofactors and vitamins

Thiamine salvage pathway, HMP/HET => TMP (module M00899, complete in this genome):
1) 5-(2-Hydroxyethyl)-4-methylthiazole => 4-Methyl-5-(2-phosphooxyethyl)thiazole. ATP + 5-(2-Hydroxyethyl)-4-methylthiazole <=> ADP + 4-Methyl-5-(2-phosphooxyethyl)thiazole (R04448, EC 2.7.1.50). Catalysed by hydroxyethylthiazole kinase: Echvi_0217.
2) New starting compound: 4-Amino-5-hydroxymethyl-2-methylpyrimidine => 4-Amino-2-methyl-5-(phosphooxymethyl)pyrimidine. ATP + 4-Amino-5-hydroxymethyl-2-methylpyrimidine <=> ADP + 4-Amino-2-methyl-5-(phosphooxymethyl)pyrimidine (R03471, EC 2.7.1.49). Catalysed by hydroxymethylpyrimidine/phosphomethylpyrimidine kinase: Echvi_0215.
3) 4-Amino-2-methyl-5-(phosphooxymethyl)pyrimidine => 4-Amino-5-hydroxymethyl-2-methylpyrimidine diphosphate. ATP + 4-Amino-2-methyl-5-(phosphooxymethyl)pyrimidine <=> ADP + 4-Amino-5-hydroxymethyl-2-methylpyrimidine diphosphate (R04509, EC 2.7.4.7). Catalysed by hydroxymethylpyrimidine/phosphomethylpyrimidine kinase: Echvi_0215.
4) 4-Amino-5-hydroxymethyl-2-methylpyrimidine diphosphate + 4-Methyl-5-(2-phosphooxyethyl)thiazole => Thiamin monophosphate. 4-Amino-5-hydroxymethyl-2-methylpyrimidine diphosphate + 4-Methyl-5-(2-phosphooxyethyl)thiazole <=> Diphosphate + Thiamin monophosphate (R03223, EC 2.5.1.3). Catalysed by thiamine-phosphate pyrophosphorylase: Echvi_0216, Echvi_3565, Echvi_3566.

Thiamine biosynthesis, prokaryotes, AIR (+ DXP/tyrosine) => TMP/TPP (module M00127, partly present):
1) Sulfur-carrier protein => Adenylyl-[sulfur-carrier protein]. Reaction R07459. No gene is listed for this step.
2) Adenylyl-[sulfur-carrier protein] => Thiocarboxy-[sulfur-carrier protein]. Reaction R07461. No gene is listed for this step.
3) New starting compound: L-Tyrosine => Iminoglycine. L-Tyrosine + S-Adenosyl-L-methionine + Reduced acceptor <=> Iminoglycine + 4-Cresol + 5'-Deoxyadenosine + L-Methionine + Acceptor (R10246, EC 4.1.99.19). Catalysed by 2-iminoacetate synthase: Echvi_3563.
4) 1-Deoxy-D-xylulose 5-phosphate + Iminoglycine + Thiocarboxy-[sulfur-carrier protein] => 2-[(2R,5Z)-2-Carboxy-4-methylthiazol-5(2H)-ylidene]ethyl phosphate. 1-Deoxy-D-xylulose 5-phosphate + Iminoglycine + Thiocarboxy-[sulfur-carrier protein] <=> 2-[(2R,5Z)-2-Carboxy-4-methylthiazol-5(2H)-ylidene]ethyl phosphate + Sulfur-carrier protein + 2 H2O (R10247, EC 2.8.1.10). Catalysed by thiazole synthase: Echvi_3564.
5) 2-[(2R,5Z)-2-Carboxy-4-methylthiazol-5(2H)-ylidene]ethyl phosphate => 2-(2-Carboxy-4-methylthiazol-5-yl)ethyl phosphate. Reaction R09977. No gene is listed for this step.
6) New starting compound: Aminoimidazole ribotide => 4-Amino-2-methyl-5-(phosphooxymethyl)pyrimidine. Aminoimidazole ribotide + S-Adenosyl-L-methionine <=> 4-Amino-2-methyl-5-(phosphooxymethyl)pyrimidine + 5'-Deoxyadenosine + L-Methionine + Formate + CO (R03472, EC 4.1.99.17). Catalysed by phosphomethylpyrimidine synthase: Echvi_3567.
7) 4-Amino-2-methyl-5-(phosphooxymethyl)pyrimidine => 4-Amino-5-hydroxymethyl-2-methylpyrimidine diphosphate. Reaction R04509 (Echvi_0215), as in step 3 of module M00899.
8) 4-Amino-5-hydroxymethyl-2-methylpyrimidine diphosphate + 2-(2-Carboxy-4-methylthiazol-5-yl)ethyl phosphate => Thiamin monophosphate. 4-Amino-5-hydroxymethyl-2-methylpyrimidine diphosphate + 2-(2-Carboxy-4-methylthiazol-5-yl)ethyl phosphate <=> Thiamin monophosphate + Diphosphate + CO2 (R10712, EC 2.5.1.3). Catalysed by thiamine-phosphate pyrophosphorylase: Echvi_0216, Echvi_3565, Echvi_3566.
9) Thiamin monophosphate => Thiamin diphosphate. ATP + Thiamin monophosphate <=> ADP + Thiamin diphosphate (R00617, EC 2.7.4.16). Catalysed by thiamine-monophosphate kinase: Echvi_0088.

Further reactions:
- Thiamin monophosphate => Thiamine. Thiamin monophosphate + H2O <=> Thiamine + Orthophosphate (R02135, EC 3.1.3.1, 3.1.3.100). Catalysed by alkaline phosphatase: Echvi_2630; ribosome biogenesis GTPase / thiamine phosphate phosphatase: Echvi_1834.
- Thiamin diphosphate => Thiamin monophosphate. Thiamin diphosphate + H2O <=> Thiamin monophosphate + Orthophosphate (R00615, EC 3.6.1.-). Catalysed by ribosome biogenesis GTPase / thiamine phosphate phosphatase: Echvi_1834.
- Thiamin diphosphate => Thiamin triphosphate. Thiamin diphosphate + ADP <=> Thiamin triphosphate + AMP (R11319, EC 2.7.4.3). Catalysed by adenylate kinase: Echvi_0593.
- Thiamine => 4-Amino-5-hydroxymethyl-2-methylpyrimidine + 5-(2-Hydroxyethyl)-4-methylthiazole. Thiamine + H2O <=> 4-Amino-5-hydroxymethyl-2-methylpyrimidine + 5-(2-Hydroxyethyl)-4-methylthiazole + H+ (R02133, EC 3.5.99.2). Catalysed by thiaminase (transcriptional activator TenA): Echvi_0214.
- 4-Amino-5-aminomethyl-2-methylpyrimidine => 4-Amino-5-hydroxymethyl-2-methylpyrimidine. 4-Amino-5-aminomethyl-2-methylpyrimidine + H2O <=> 4-Amino-5-hydroxymethyl-2-methylpyrimidine + Ammonia (R09993, EC 3.5.99.2). Catalysed by thiaminase (transcriptional activator TenA): Echvi_0214.
- D-Glyceraldehyde 3-phosphate + Pyruvate => 1-Deoxy-D-xylulose 5-phosphate. Pyruvate + D-Glyceraldehyde 3-phosphate <=> 1-Deoxy-D-xylulose 5-phosphate + CO2 (R05636, EC 2.2.1.7). Catalysed by 1-deoxy-D-xylulose-5-phosphate synthase: Echvi_0998.
- [Enzyme]-cysteine + L-Cysteine => [Enzyme]-S-sulfanylcysteine. [Enzyme]-cysteine + L-Cysteine <=> [Enzyme]-S-sulfanylcysteine + L-Alanine (R07460, EC 2.8.1.7). Catalysed by cysteine desulfurase: Echvi_1179, Echvi_4167.

Modules complete in this genome:
- Thiamine salvage pathway, HMP/HET => TMP (M00899)
